# Protein modification > phosphorylation > protein serine/threonine phosphatase superfamily > PPP Fe-Zn-dependent phosphatase families > PP4-class phosphatase complex > regulatory component PP4R3

Organism: Gossypium hirsutum
Source: MapMan bin assignment (PLAZA 5.0)

Genes assigned to this bin (12):
- Gohir.A02G053800
- Gohir.A04G075750
- Gohir.A07G163250
- Gohir.A08G154600
- Gohir.A09G235300
- Gohir.A10G171100
- Gohir.D01G120132
- Gohir.D02G058450
- Gohir.D02G058501
- Gohir.D06G092933
- Gohir.D09G236100
- Gohir.D10G178200

Identifier: 18.4.25.1.3.3
Parent bin: Protein modification > phosphorylation > protein serine/threonine phosphatase superfamily > PPP Fe-Zn-dependent phosphatase families > PP4-class phosphatase complex
